AGORA2 Eubacterium limosum DSM 20543: Propanoate metabolism
Organism: Eubacterium limosum DSM 20543
7 reactions and 7 genes.

1. S Propane 1 2 diol dehydratase (12PPDSDH), EC 4.2.1.28
   (S)-propane-1,2-diol -> H2O + Propanal  (cytosol)
   Genes: B2M23_RS06110 or B2M23_RS06120 or B2M23_RS06115

2. 2-Oxobutanoate formate lyase (OBTFL), EC 2.3.1.54
   2-Oxobutanoate + CoA -> Formate + Propanoyl-CoA  (cytosol)
   Genes: B2M23_RS04500 or B2M23_RS19125 or B2M23_RS03585

3. 2-Methylcitrate Synthase (MCITS), EC 2.3.3.5
   H2O + Oxaloacetate + Propanoyl-CoA -> 2-methylcitrate(3-) + CoA + H+  (cytosol)

4. 2-methylcitrate dehydratase (MCITD), EC 4.2.1.79
   2-methylcitrate(3-) -> (Z)-but-2-ene-1,2,3-tricarboxylate + H2O  (cytosol)

5. 2-Methylisocitrate Dehydratase (MICITDr), EC 4.2.1.99
   (Z)-but-2-ene-1,2,3-tricarboxylate + H2O <-> (2S,3R)-3-hydroxybutane-1,2,3-tricarboxylate  (cytosol)

6. methylisocitrate lyase (MCITL2), EC 4.1.3.30
   (2S,3R)-3-hydroxybutane-1,2,3-tricarboxylate <-> Pyruvate + Succinate  (cytosol)

7. Propionate kinase (PPAKr), EC 2.7.2.1
   ADP + Propanoyl phosphate <-> ATP + Propionate  (cytosol)
   Genes: B2M23_RS14445